A KEGG organism pathway
Organism: Ensifer adhaerens OV14 (Prokaryotes > Bacteria > Alphaproteobacteria > Ensifer)
Genes are placed on KEGG's reference pathway by orthology. The organism may not use every step.

[Reaction sequence 1]
1) Uracil <=> 5,6-Dihydrouracil. 5,6-Dihydrouracil + NAD+ <=> Uracil + NADH + H+ (R00977, EC 1.3.1.1). Catalysed by dihydropyrimidine dehydrogenase (NAD+) subunit PreT: gltB2 (OV14_4003); dihydropyrimidine dehydrogenase (NAD+) subunit PreA: OV14_4004.
2) 5,6-Dihydrouracil <=> 3-Ureidopropionate. 5,6-Dihydrouracil + H2O <=> 3-Ureidopropionate (R02269, EC 3.5.2.2). Catalysed by dihydropyrimidinase: dht (OV14_4012).
3) 3-Ureidopropionate <=> beta-Alanine. 3-Ureidopropionate + H2O <=> beta-Alanine + CO2 + Ammonia (R00905, EC 3.5.1.6). Catalysed by beta-ureidopropionase / N-carbamoyl-L-amino-acid hydrolase: amaB (OV14_3665), amaB (OV14_4011), amaB (OV14_a1130), amaB (OV14_b0513), amaB (OV14_a0300).
4) New starting compound: Thymine => (R)-5,6-Dihydrothymine. (R)-5,6-Dihydrothymine + NAD+ <=> Thymine + NADH + H+ (R11026, EC 1.3.1.1). Catalysed by dihydropyrimidine dehydrogenase (NAD+) subunit PreT: gltB2; dihydropyrimidine dehydrogenase (NAD+) subunit PreA: OV14_4004.
5) (R)-5,6-Dihydrothymine => (R)-3-Ureidoisobutyrate. (R)-5,6-Dihydrothymine + H2O <=> (R)-3-Ureidoisobutyrate (R03055, EC 3.5.2.2). Catalysed by dihydropyrimidinase: dht.
6) (R)-3-Ureidoisobutyrate => (R)-3-Amino-2-methylpropanoate. (R)-3-Ureidoisobutyrate + H2O <=> (R)-3-Amino-2-methylpropanoate + CO2 + Ammonia (R04666, EC 3.5.1.6). Catalysed by beta-ureidopropionase / N-carbamoyl-L-amino-acid hydrolase: amaB.

[Further reactions]
* Propenoyl-CoA <=> 3-Hydroxypropionyl-CoA. 3-Hydroxypropionyl-CoA <=> Propenoyl-CoA + H2O (R03045, EC 4.2.1.17). Catalysed by enoyl-CoA hydratase: OV14_1277; 3-hydroxyacyl-CoA dehydrogenase / enoyl-CoA hydratase / 3-hydroxybutyryl-CoA epimerase: fadB (OV14_1457).
* 3-Oxopropanoate => Acetyl-CoA. 3-Oxopropanoate + CoA + NAD+ <=> Acetyl-CoA + CO2 + NADH + H+ (R00705, EC 1.2.1.18, 1.2.1.27). Catalysed by malonate-semialdehyde dehydrogenase (acetylating) / methylmalonate-semialdehyde dehydrogenase: OV14_1645.
* 3-Oxopropanoate => Acetyl-CoA. 3-Oxopropanoate + CoA + NADP+ <=> Acetyl-CoA + CO2 + NADPH + H+ (R00706, EC 1.2.1.18). Catalysed by malonate-semialdehyde dehydrogenase (acetylating) / methylmalonate-semialdehyde dehydrogenase: OV14_1645.
* 3-Oxopropanoate <=> beta-Alanine. L-Alanine + 3-Oxopropanoate <=> Pyruvate + beta-Alanine (R00907, EC 2.6.1.18). Catalysed by beta-alanine--pyruvate transaminase: OV14_3881, OV14_0818.
* beta-Alanine <=> 3-Oxopropanoate. beta-Alanine + 2-Oxoglutarate <=> 3-Oxopropanoate + L-Glutamate (R00908, EC 2.6.1.19). Catalysed by 4-aminobutyrate aminotransferase: OV14_0166, OV14_a0504.
* beta-Alanine => Pantothenate. ATP + (R)-Pantoate + beta-Alanine <=> AMP + Diphosphate + Pantothenate (R02473, EC 6.3.2.1). Catalysed by pantoate--beta-alanine ligase: panC (OV14_3564).
* Malonyl-CoA => Acetyl-CoA. Malonyl-CoA <=> Acetyl-CoA + CO2 (R00233, EC 4.1.1.9). Catalysed by malonyl-CoA decarboxylase: OV14_a1756.
* 3-Aminopropanal => beta-Alanine. 3-Aminopropanal + NAD+ + H2O <=> beta-Alanine + NADH + H+ (R00904, EC 1.2.1.3). Catalysed by aldehyde dehydrogenase (NAD+): OV14_a1154, OV14_a1747, OV14_4069, OV14_b0039, OV14_b0186, OV14_a0442.
* 4-Aminobutyraldehyde => 4-Aminobutanoate. 4-Aminobutyraldehyde + NAD+ + H2O <=> 4-Aminobutanoate + NADH + H+ (R02549, EC 1.2.1.19, 1.2.1.3). Catalysed by aldehyde dehydrogenase (NAD+): OV14_a1154, OV14_a1747, OV14_4069, OV14_b0039, OV14_b0186, OV14_a0442; aminobutyraldehyde dehydrogenase: OV14_3699.

The pathway described above: beta-Alanine metabolism - Ensifer adhaerens OV14
KEGG pathway ead00410
Class: Metabolism > Metabolism of other amino acids

[Modules complete in this genome]
* Pyrimidine degradation, uracil => beta-alanine, thymine => 3-aminoisobutanoate (M00046)
